Organism: Rhizopogon vinicolor AM-OR11-026. Proteins placed by automatic annotation (unreviewed entries).

Sub-pathway: L-histidine from 5-phospho-alpha-D-ribose 1-diphosphate
Step 1 of 9: ATP phosphoribosyltransferase (EC 2.4.2.17). Genes: K503DRAFT_850630 (A0A1B7MWL1)
  1-(5-phospho-beta-D-ribosyl)-ATP + diphosphate = 5-phospho-alpha-D-ribose 1-diphosphate + ATP [RHEA:18473]
Step 3 of 9: phosphoribosyl-AMP cyclohydrolase (EC 3.5.4.19); phosphoribosyl-ATP diphosphatase (EC 3.6.1.31); histidinol dehydrogenase (EC 1.1.1.23). Genes: K503DRAFT_764978 (A0A1B7NID1)
  1-(5-phospho-beta-D-ribosyl)-5'-AMP + H2O = 1-(5-phospho-beta-D-ribosyl)-5-[(5-phospho-beta-D-ribosylamino)methylideneamino]imidazole-4-carboxamide [RHEA:20049]
  1-(5-phospho-beta-D-ribosyl)-ATP + H2O = 1-(5-phospho-beta-D-ribosyl)-5'-AMP + diphosphate + H(+) [RHEA:22828]
  L-histidinol + 2 NAD(+) + H2O = L-histidine + 2 NADH + 3 H(+) [RHEA:20641]
Step 4 of 9: 1-(5-phosphoribosyl)-5-[(5-phosphoribosylamino)methylideneamino]imidazole-4-carboxamide isomerase (EC 5.3.1.16). Genes: K503DRAFT_847161 (A0A1B7NF56)
  1-(5-phospho-beta-D-ribosyl)-5-[(5-phospho-beta-D-ribosylamino)methylideneamino]imidazole-4-carboxamide = 5-[(5-phospho-1-deoxy-D-ribulos-1-ylimino)methylamino]-1-(5-phospho-beta-D-ribosyl)imidazole-4-carboxamide [RHEA:15469]
Step 5 of 9: imidazole glycerol-phosphate synthase (EC 4.3.2.10); glutaminase (EC 3.5.1.2). Genes: K503DRAFT_729909 (A0A1B7NHA8)
  5-[(5-phospho-1-deoxy-D-ribulos-1-ylimino)methylamino]-1-(5-phospho-beta-D-ribosyl)imidazole-4-carboxamide + L-glutamine = D-erythro-1-(imidazol-4-yl)glycerol 3-phosphate + 5-amino-1-(5-phospho-beta-D-ribosyl)imidazole-4-carboxamide + L-glutamate + H(+) [RHEA:24793]
  L-glutamine + H2O = L-glutamate + NH4(+) [RHEA:15889]
Step 6 of 9: imidazoleglycerol-phosphate dehydratase (EC 4.2.1.19). Genes: K503DRAFT_127108 (A0A1B7N207)
  D-erythro-1-(imidazol-4-yl)glycerol 3-phosphate = 3-(imidazol-4-yl)-2-oxopropyl phosphate + H2O [RHEA:11040]
Step 8 of 9: histidinol-phosphatase (EC 3.1.3.15). Genes: K503DRAFT_770068 (A0A1B7N1Z1)
  L-histidinol phosphate + H2O = L-histidinol + phosphate [RHEA:14465]

Not placed at a step:
Other members. Genes: K503DRAFT_840882 (A0A1B7MK44)

Pathway: L-histidine biosynthesis (amino-acid biosynthesis) in Rhizopogon vinicolor AM-OR11-026.
